MapMan bin: RNA processing > RNA chaperone activities
Species: Marchantia polymorpha
Database: MapMan bin assignment (PLAZA 5.0)
Identifier: 16.7
Parent bin: RNA processing
Child terms with annotated genes: RNA processing > RNA chaperone activities > RNA chaperone (CSP) (1); RNA processing > RNA chaperone activities > RNA chaperone (RZ1) (1); RNA processing > RNA chaperone activities > RNA chaperone (LA/IRP2) (1)

RNA processing > RNA chaperone activities > RNA chaperone (CSP) (1):
- Mapoly0005s0203

RNA processing > RNA chaperone activities > RNA chaperone (RZ1) (1):
- Mapoly0060s0105

RNA processing > RNA chaperone activities > RNA chaperone (LA/IRP2) (1):
Mapoly0005s0125
